Gluconeogenesis in Corynebacterium pyruviciproducens ATCC BAA-1742

Class: Carbohydrate biosynthesis. Proteins placed by automatic annotation (unreviewed entries).

Member: phosphoenolpyruvate carboxykinase (GTP) (EC 4.1.1.32). Genes: pckG (HMPREF1219_01606, S2Z2B9)
  oxaloacetate + GTP = phosphoenolpyruvate + GDP + CO2 [RHEA:10388]
Member: fructose-bisphosphatase (EC 3.1.3.11). Genes: HMPREF1219_00208 (S2Z2C3)
  beta-D-fructose 1,6-bisphosphate + H2O = beta-D-fructose 6-phosphate + phosphate [RHEA:11064]
Member: glucose-6-phosphate isomerase (EC 5.3.1.9). Genes: pgi (HMPREF1219_00043, S2Z3V6)
  alpha-D-glucose 6-phosphate = beta-D-fructose 6-phosphate [RHEA:11816]
Member: triose-phosphate isomerase (EC 5.3.1.1). Genes: tpiA (HMPREF1219_00646, S2ZJM2)
  D-glyceraldehyde 3-phosphate = dihydroxyacetone phosphate [RHEA:18585]
Member: pyruvate carboxylase (EC 6.4.1.1). Genes: HMPREF1219_02111 (S2YTI2)
  hydrogencarbonate + pyruvate + ATP = oxaloacetate + ADP + phosphate + H(+) [RHEA:20844]
